2016519.3 (emmamglass/ProbioticsAndWomensHealth), a genome-scale metabolic model of Francisella opportunistica: subsystems with one or two reactions
The model file names no subsystems; reactions are grouped by the subsystem or pathway that their identifiers have in BiGG, VMH, KEGG or MetaCyc, so a group may be only a fragment of its pathway.
Identifiers like ftx:AW25_240 are KEGG genes, often of other species, which seem to stand in for this genome's matching genes.

Phenylpropanoid biosynthesis
1. S-Adenosyl-L-Methionine:Caffeoyl-Coa 3-O-Methyltransferase, EC 2.1.1.104
   5-Hydroxyferuloyl-CoA + S-Adenosyl-L-methionine <=> Sinapoyl-CoA + S-Adenosyl-homocysteine + H+  (cytosol)
   Genes: ftx:AW25_240 or foo:CGC45_03570 or fpm:LA56_1323
2. Beta-D-Glucosyl-2-Coumarinate Glucohydrolase, EC 3.2.1.21
   beta-D-Glucosyl-2-coumarinate + H2O <=> 2-Coumarinate + beta-D-Glucose  (cytosol)
   Genes: lxy:O159_27230

pyruvate fermentation to acetate and lactate I
1. Pyruvate Dehydrogenase, EC 1.2.1.-, 1.2.1.M10, 1.2.4.1
   NAD + CoA + Pyruvate <=> NADH + Acetyl-CoA + CO2  (cytosol)
   Genes: frm:BBG19_0289 or frm:BBG19_0291 or frm:BBG19_0290 or stj:SALIVA_0696 or psyo:PB01_05515

Sulfur metabolism
1. thiosulfate:cyanide sulfurtranserase, EC 2.8.1.1
   HCN + H2S2O3 <=> Thiocyanate + Sulfite + H+  (cytosol)
   Genes: frm:BBG19_0088
2. Methanethiol:oxygen oxidoreductase, EC 1.8.3.4
   MTTL + H2O + O2 => H2O2 + Formaldehyde + H+ + H2S  (cytosol)

Kdo transfer to lipid IVA III (Chlamydia)
1. Cmp-3-Deoxy-D-Manno-Oct-2-Ulosonate:(Kdo)2-Lipid Iva 3-Deoxy-D-Manno-Oct-2-Ulosonate Transferase [(2->8) Glycosidic Bond-Forming], EC 2.4.99.14
   CMP-KDO + kdo2-lipid iva <=> Kdo3-lipid IVA + CMP + H+  (cytosol)
   Genes: frm:BBG19_0316

Pentose and glucuronate interconversions
1. 2,5-dioxopentanoate:NADP+ 5-oxidoreductase, EC 1.2.1.26, 1.2.1.3
   2,5-Dioxopentanoate + H2O + NADP <=> 2-Oxoglutarate + NADPH + 2 H+  (cytosol)
   Genes: frm:BBG19_0747
2. GALU, EC 2.7.7.9
   UTP + Glucose-1-phosphate <=> PPi + UDP-glucose  (cytosol)
   Genes: frm:BBG19_0982

Ascorbate and aldarate metabolism
1. D-Glucuronolactone:NAD+ oxidoreductase, EC 1.2.1.3
   Glucurone + 2 H2O + NAD <=> D-Glucarate + NADH + 3 H+  (cytosol)
   Genes: frm:BBG19_0747

cyanate degradation
1. Carbonic acid hydro-lyase, EC 4.2.1.1
   H+ + H2CO3 <=> H2O + CO2  (cytosol)
   Genes: agu:AS4_30450 or frm:BBG19_1106

superpathway of cytosolic glycolysis (plants), pyruvate dehydrogenase and TCA cycle
1. 2-Oxoglutarate dehydrogenase complex, EC 1.2.1.M9, 1.2.4.2, 1.8.1.4
   NAD + CoA + 2-Oxoglutarate <=> Succinyl-CoA + NADH + CO2  (cytosol)
   Genes: frm:BBG19_1595 or frm:BBG19_0291 or frm:BBG19_1596 or stj:SALIVA_0696 or psyo:PB01_05515

molybdenum cofactor biosynthesis
1. ATP:molybdopterin adenylyltransferase, EC 2.7.7.75
   Molybdopterin + ATP <=> 5'-O-{[({[(5aR,8R,9aR)-2-amino-4-oxo-6-sulfanyl-7-sulfido-3,5,5a,8,9a,10-hexahydro-4H-pyrano[3,2-g]pteridin-8-yl]methoxy}phosphinato)oxy]phosphinato}adenosine + PPi  (cytosol)
   Genes: bbay:A4V04_07180
2. Adenylyl-Molybdopterin:Molybdate Molybdate Transferase (Amp-Forming), EC 2.10.1.1
   Molybdate + 5'-O-{[({[(5aR,8R,9aR)-2-amino-4-oxo-6-sulfanyl-7-sulfido-3,5,5a,8,9a,10-hexahydro-4H-pyrano[3,2-g]pteridin-8-yl]methoxy}phosphinato)oxy]phosphinato}adenosine + H+ <=> Mo-molybdopterin + H2O + AMP  (cytosol)
   Genes: iva:Isova_2221 or aai:AARI_04680 or lxl:KDY119_02433

Fluorobenzoate degradation
1. 5-fluoromuconolactone lactonohydrolase, EC 3.1.1.45
   5-Fluoromuconolactone + H2O <=> F- + 2 H+ + Maleylacetate  (cytosol)
   Genes: aba:Acid345_2787 or xba:C7S18_18470
2. 4-fluoromuconolactone lactonohydrolase, EC 3.1.1.45
   4-Fluoromuconolactone + H2O <=> 2 H+ + F- + Maleylacetate  (cytosol)
   Genes: aba:Acid345_2787 or xba:C7S18_18470

Toluene degradation
1. Dienelactone Hydrolase, EC 3.1.1.45
   2-Chloro-5-methyl-cis-dienelactone + H2O <=> 2-Chloro-5-methylmaleylacetate + H+  (cytosol)
   Genes: aba:Acid345_2787 or xba:C7S18_18470
2. Dienelactone Hydrolase, EC 3.1.1.45
   3-Chloro-2-methylmaleylacetate + H+ => 3-Chloro-2-methyldienelactone + H2O  (cytosol)
   Genes: aba:Acid345_2787 or xba:C7S18_18470

dTDP-3-acetamido-alpha-D-fucose biosynthesis
1. Dtdp-3-Amino-3,6-Dideoxy-Alpha-D-Galactopyranose:2-Oxoglutarate Aminotransferase, EC 2.6.1.90
   dTDP-3-amino-3,6-dideoxy-alpha-D-galactopyranose + 2-Oxoglutarate <=> TDP-3-keto-6-deoxy--alphaD-galactose + L-Glutamate  (cytosol)
   Genes: ag:AAS55722

Biosynthesis of ansamycins
1. 1-deoxy-1-imino-D-erythrose 4-phosphate synthase, EC 2.2.1.1
   ribose-5-phosphate + Aminofructose 6-phosphate <=> Iminoerythrose 4-phosphate + Sedoheptulose7-phosphate  (cytosol)
   Genes: frm:BBG19_0459

Carbon fixation in photosynthetic organisms
1. Transketolase, Putative, EC 2.2.1.1
   D-fructose-6-phosphate + Glyceraldehyde3-phosphate <=> D-Erythrose4-phosphate + D-Xylulose5-phosphate  (cytosol)
   Genes: frm:BBG19_0459
2. Sedoheptulose 1,7-Bisphosphate D-Glyceraldehyde-3-Phosphate-Lyase, EC 4.1.2.-, 4.1.2.13
   Glycerone-phosphate + D-Erythrose4-phosphate <=> Sedoheptulose 1,7-bisphosphate  (cytosol)
   Genes: frm:BBG19_0463

Ethylbenzene degradation
1. R05506, EC 2.3.1.-, 2.3.1.16
   Benzoyl acetyl-CoA + CoA <=> Benzoyl-CoA + Acetyl-CoA  (cytosol)
   Genes: frm:BBG19_0340

Penicillin and cephalosporin biosynthesis
1. N-(5-Amino-5-Carboxypentanoyl)-L-Cysteinyl-D-Valine Synthase, EC 6.3.2.26
   L-Valine + L-2-Aminoadipate + H2O + 3 ATP + L-Cysteine => ACV + 3 PPi + 3 AMP + 6 H+  (cytosol)
   Genes: amyy:YIM_39185 or psuu:Psuf_059700
2. rxn03327, EC 1.21.3.1
   O2 + ACV => Isopenicillin N + 2 H2O  (cytosol)
   Genes: psuu:Psuf_059690

superpathway of (Kdo)2-lipid A biosynthesis
1. D-Arabinose-5-Phosphate Aldose-Ketose-Isomerase, EC 5.3.1.13
   D-Ribulose5-phosphate <=> D-Arabinose5-phosphate  (cytosol)
   Genes: frm:BBG19_0592

C5-Branched dibasic acid metabolism
1. Itaconate--CoA ligase (ADP-forming), EC 6.2.1.5
   Itaconate + ATP + CoA <=> Itaconyl-CoA + ADP + Phosphate  (cytosol)
   Genes: frm:BBG19_1209 or frm:BBG19_1208

Caprolactam degradation
1. epsilon-Caprolactone lactonohydrolase, EC 3.1.1.-, 3.1.1.17
   2-Oxepanone + H2O => 6-Hydroxyhexanoate + H+  (cytosol)
   Genes: lmoi:VV02_16325
2. N-cyclohexylformamide hydro-lyase, EC 4.2.1.103
   N-Cyclohexylformamide + H+ <=> Cyclohexyl isocyanide + H2O  (cytosol)
   Genes: gur:Gura_3530

Styrene degradation
1. Acrylamidase, EC 3.5.1.4
   Acrylamide + H2O => Acrylate + NH3  (cytosol)
   Genes: lagg:B0E33_10030 or vei:Veis_0353

Synthesis and degradation of ketone bodies
1. 3-Hydroxybutanoate:Nad+ Oxidoreductase, Glyoxysome, EC 1.1.1.30
   (R)-3-Hydroxybutanoate + NAD <=> NADH + H+ + Acetoacetate  (cytosol)
   Genes: frm:BBG19_0834
2. Acetoacetate Carboxy-Lyase (Acetone-Forming), EC 4.1.1.4
   Acetoacetate + H+ => Acetone + CO2  (cytosol)
   Genes: frm:BBG19_0835

Biosynthesis of type II polyketide backbone
1. R09265, EC 4.2.1.-
   7,9,12-Octaketide intermediate 2 <=> 7,9,12-Octaketide intermediate 3 + 2 H2O  (cytosol)
   Genes: tfu:Tfu_1222

sulfide oxidation III (persulfide dioxygenase)
1. S-sulfanylglutathione:oxygen oxidoreductase, EC 1.13.11.18
   S-Sulfanylglutathione + H2O + O2 => GSH + H+ + Sulfite  (cytosol)
   Genes: frm:BBG19_0407

D-Alanine metabolism
1. ALAR, EC 5.1.1.1
   L-Alanine <=> D-Alanine  (cytosol)
   Genes: frm:BBG19_1145
2. ALAALAr, EC 6.3.2.4
   2 D-Alanine + ATP => ADP + Phosphate + H+ + Ala-Ala  (cytosol)
   Genes: frm:BBG19_0125

Naphthalene degradation
1. Alcohol:Nad+ Oxidoreductase, EC 1.1.1.1
   (2-Naphthyl)methanol + NAD <=> 2-Naphthaldehyde + NADH + H+  (cytosol)
   Genes: frm:BBG19_0914 or frm:BBG19_1383
2. 1-Hydroxymethylnaphthalene:Nad+ Oxidoreductase, EC 1.1.1.1
   1-Naphthalenemethanol + NAD <=> 1-Naphthaldehyde + NADH + H+  (cytosol)
   Genes: frm:BBG19_0914 or frm:BBG19_1383

Retinol metabolism
1. Retinol Dehydrogenase, EC 1.1.1.1, 1.1.1.105
   Retinol + NAD <=> Retinal + NADH + H+  (cytosol)
   Genes: frm:BBG19_0914 or frm:BBG19_1383

Ether lipid metabolism
1. 1-Alkyl-2-acyl-sn-glycero-3-phosphate phosphohydrolase, EC 3.1.3.4
   2-Acyl-1-alkyl-sn-glycero-3-phosphate + H2O <=> 1-Alkyl-2-acylglycerol + Phosphate  (cytosol)
   Genes: ftl:FTL_1728
2. R07385, EC 3.1.4.4
   Plasmenylethanolamine + H2O <=> 2-Acyl-1-(1-alkenyl)-sn-glycero-3-phosphate + H+ + Aminoethanol  (cytosol)
   Genes: bum:AXG89_21185

Clavulanic acid biosynthesis
1. clavulanate:NADP+ oxidoreductase
   Clavulanate-9-aldehyde + NADPH + H+ <=> Clavulanate + NADP  (cytosol)
   Genes: sclf:BB341_07840

Aminoacyl-tRNA biosynthesis
1. Glu-Trna(Gln):L-Glutamine Amido-Ligase(Adp-Forming), EC 6.3.5.7
   Glu-tRNA(Gln) + H2O + ATP + L-Glutamine <=> Gln-tRNA(Gln) + ADP + Phosphate + L-Glutamate + H+  (cytosol)
   Genes: frm:BBG19_1646 or frm:BBG19_1645 or frm:BBG19_1644
2. Asp-tRNA(Asn):L-glutamine amido-ligase (ADP-forming), EC 6.3.5.6
   Asn-tRNA(Asn) + ADP + Phosphate + L-Glutamate + 2 H+ <=> Asp-tRNA(Asn) + H2O + ATP + L-Glutamine  (cytosol)
   Genes: frm:BBG19_1646 or frm:BBG19_1645 or frm:BBG19_1644

beta-alanine biosynthesis II
1. Propionate--Coa Ligase, EC 6.2.1.1, 6.2.1.17
   ATP + CoA + Propionate => PPi + AMP + H+ + Propionyl-CoA  (cytosol)
   Genes: frm:BBG19_0981

unsaturated, even numbered fatty acid beta-oxidation
1. Atech2, EC 4.2.1.119, 4.2.1.17, 4.2.1.55
   3-Hydroxybutanoyl-CoA <=> H2O + Crotonyl-CoA  (cytosol)
   Genes: dex:HWD60_13890

benzoyl-CoA degradation I (aerobic)
1. Benzoyl-Coa,Nadph:Oxygen Oxidoreductase (2,3-Hydroxylating), EC 1.14.12.21, 1.14.13.208
   NADPH + O2 + H+ + Benzoyl-CoA => 2,3-Dihydro-2,3-dihydroxybenzoyl-CoA + H2O + NADP  (cytosol)
   Genes: sedi:EBB79_19920

Arachidonic acid metabolism
1. Glutathione: 15-HPETE oxidoreductase, EC 1.11.1.9
   15(S)-HPETE + 2 GSH => 15(S)-HETE + H2O + Oxidized glutathione  (cytosol)
   Genes: frm:BBG19_0935
2. Glutathione: 5-HPETE oxidoreductase, EC 1.11.1.9
   5(S)-HPETE + 2 GSH => 5-HETE + H2O + Oxidized glutathione  (cytosol)
   Genes: frm:BBG19_0935

L-isoleucine biosynthesis V
1. rxn41988_c
   2 Oxidized-ferredoxins + CoA + 3MOP <=> 2 Reduced-ferredoxins + CO2 + H+ + 2-Methylbutyryl-CoA  (cytosol)

dimethyl sulfide biosynthesis from methionine
1. Methionine G-Lyase, EC 4.4.1.11
   H2O + L-Methionine => NH3 + 2-Oxobutyrate + MTTL  (cytosol)

nitrite-dependent anaerobic methane oxidation
1. R09996
   2 NO <=> O2 + N2  (cytosol)

L-lysine degradation VI
1. L-Lysine:2-Oxoglutarate 6-Aminotransferase
   2-Oxoglutarate + L-Lysine <=> L-Glutamate + Allysine  (cytosol)

iron reduction and absorption
1. RXN-9458.ce
   2 Fe2+ [extracellular] <=> 2 Fe2+ [cytosol]

nitrate reduction I (denitrification)
1. Trans-Rxn0-239.Cp
   Nitrate [extracellular] + Nitrite [extracellular] <=> Nitrate [cytosol] + Nitrite [cytosol]

nitrate reduction II (assimilatory)
1. Ferredoxin-Nitrite Reductase, EC 1.7.7.1
   2 H2O + NH3 + 6 Oxidized-ferredoxins <=> 7 H+ + Nitrite + 6 Reduced-ferredoxins  (cytosol)

assimilatory sulfate reduction II
1. SULFITE-REDUCTASE-FERREDOXIN-RXN, EC 1.8.7.1
   3 H2O + H2S + 6 Oxidized-ferredoxins <=> 6 H+ + Sulfite + 6 Reduced-ferredoxins  (cytosol)

L-leucine degradation I
1. 4-Methyl-2-Oxopentanoate:Nad+ Oxidoreductase (Coa-Mehtylpropanoylating), EC 1.2.1.25
   NAD + CoA + 4MOP <=> Isovaleryl-CoA + NADH + CO2  (cytosol)

nitrogen fixation II (flavodoxin)
1. Reduced Flavodoxin:Dinitrogen Oxidoreductase (Atp-Hydrolysing), EC 1.19.6.1
   6 Reduced-flavodoxins + H2O + ATP + 7 H+ + N2 <=> 6 Oxidized-flavodoxins + ADP + Phosphate + 2 NH3  (cytosol)

1,3-propanediol biosynthesis (engineered)
1. D-glucose transport in via proton symport
   D-Glucose [extracellular] + H+ [extracellular] <=> D-Glucose [cytosol] + H+ [cytosol]